IMP biosynthesis via de novo pathway in Leuconostoc citreum KM20

Class: Purine metabolism. Proteins placed by automatic annotation (unreviewed entries).

Sub-pathway: N(1)-(5-phospho-D-ribosyl)glycinamide from 5-phospho-alpha-D-ribose 1-diphosphate
Step 1 of 2: amidophosphoribosyltransferase (EC 2.4.2.14). Genes: purF (LCK_00608, B1MY39)
  5-phospho-beta-D-ribosylamine + L-glutamate + diphosphate = 5-phospho-alpha-D-ribose 1-diphosphate + L-glutamine + H2O [RHEA:14905]
Step 2 of 2: phosphoribosylamine--glycine ligase (EC 6.3.4.13). Genes: purD (LCK_00613, B1MY44)
  5-phospho-beta-D-ribosylamine + glycine + ATP = N(1)-(5-phospho-beta-D-ribosyl)glycinamide + ADP + phosphate + H(+) [RHEA:17453]

Sub-pathway: N(2)-formyl-N(1)-(5-phospho-D-ribosyl)glycinamide from N(1)-(5-phospho-D-ribosyl)glycinamide (10-formyl THF route)
Step 1 of 1: phosphoribosylglycinamide formyltransferase 1 (EC 2.1.2.2). Genes: purN (LCK_00610, B1MY41)
  N(1)-(5-phospho-beta-D-ribosyl)glycinamide + (6R)-10-formyltetrahydrofolate = N(2)-formyl-N(1)-(5-phospho-beta-D-ribosyl)glycinamide + (6S)-5,6,7,8-tetrahydrofolate + H(+) [RHEA:15053]

Sub-pathway: 5-amino-1-(5-phospho-D-ribosyl)imidazole from N(2)-formyl-N(1)-(5-phospho-D-ribosyl)glycinamide
Step 1 of 2: phosphoribosylformylglycinamidine synthase (EC 6.3.5.3). Genes: purS (LCK_00605, B1MY36), purL (LCK_00607, B1MY38)
  N(2)-formyl-N(1)-(5-phospho-beta-D-ribosyl)glycinamide + L-glutamine + ATP + H2O = 2-formamido-N(1)-(5-O-phospho-beta-D-ribosyl)acetamidine + L-glutamate + ADP + phosphate + H(+) [RHEA:17129]
Step 1 of 2: phosphoribosylformylglycinamidine synthase (EC 6.3.5.3); glutaminase (EC 3.5.1.2). Genes: purQ (LCK_00606, B1MY37)
  N(2)-formyl-N(1)-(5-phospho-beta-D-ribosyl)glycinamide + L-glutamine + ATP + H2O = 2-formamido-N(1)-(5-O-phospho-beta-D-ribosyl)acetamidine + L-glutamate + ADP + phosphate + H(+) [RHEA:17129]
  L-glutamine + H2O = L-glutamate + NH4(+) [RHEA:15889]
Step 2 of 2: phosphoribosylformylglycinamidine cyclo-ligase (EC 6.3.3.1). Genes: purM (LCK_00609, B1MY40)
  2-formamido-N(1)-(5-O-phospho-beta-D-ribosyl)acetamidine + ATP = 5-amino-1-(5-phospho-beta-D-ribosyl)imidazole + ADP + phosphate + H(+) [RHEA:23032]

Sub-pathway: 5-amino-1-(5-phospho-D-ribosyl)imidazole-4-carboxylate from 5-amino-1-(5-phospho-D-ribosyl)imidazole (N5-CAIR route)
Step 1 of 2: 5-(carboxyamino)imidazole ribonucleotide synthase (EC 6.3.4.18). Genes: purK (LCK_00603, B1MY34)
  5-amino-1-(5-phospho-beta-D-ribosyl)imidazole + hydrogencarbonate + ATP = 5-carboxyamino-1-(5-phospho-D-ribosyl)imidazole + ADP + phosphate + 2 H(+) [RHEA:19317]
Step 2 of 2: 5-(carboxyamino)imidazole ribonucleotide mutase (EC 5.4.99.18). Genes: purE (LCK_00602, B1MY33)
  5-carboxyamino-1-(5-phospho-D-ribosyl)imidazole + H(+) = 5-amino-1-(5-phospho-D-ribosyl)imidazole-4-carboxylate [RHEA:13193]

Sub-pathway: 5-amino-1-(5-phospho-D-ribosyl)imidazole-4-carboxamide from 5-amino-1-(5-phospho-D-ribosyl)imidazole-4-carboxylate
Step 1 of 2: phosphoribosylaminoimidazolesuccinocarboxamide synthase (EC 6.3.2.6). Genes: purC (LCK_00604, B1MY35)
  5-amino-1-(5-phospho-D-ribosyl)imidazole-4-carboxylate + L-aspartate + ATP = (2S)-2-[5-amino-1-(5-phospho-beta-D-ribosyl)imidazole-4-carboxamido]succinate + ADP + phosphate + 2 H(+) [RHEA:22628]
Step 2 of 2: adenylosuccinate lyase (EC 4.3.2.2). Genes: purB (LCK_00618, B1MY48)
  (2S)-2-[5-amino-1-(5-phospho-beta-D-ribosyl)imidazole-4-carboxamido]succinate = 5-amino-1-(5-phospho-beta-D-ribosyl)imidazole-4-carboxamide + fumarate [RHEA:23920]
  N(6)-(1,2-dicarboxyethyl)-AMP = fumarate + AMP [RHEA:16853]
